Cobalamin transport and metabolism - Herpailurus yagouaroundi (jaguarundi)
KEGG pathway pyu04980
Organism: Herpailurus yagouaroundi (jaguarundi) (Eukaryotes > Animals > Mammals > Carnivora)
Projected from a reference pathway through KEGG orthologs, so not all of it need apply to this organism.
Class: Organismal Systems > Digestive system

Interactions and regulation (reference wiring, genes placed by orthology):
* TCN1 binds Cyanocobalamin/Methylcobalamin/Cobamide coenzyme.
* ZNF143/ZNF76 binds HCFC1.
* ZNF143/ZNF76 is linked to THAP11 (relation type not given).
* HCFC1 induces expression of MMACHC.
* MMAB activates Cob(II)alamin by binding.
* Cobamide coenzyme activates MMUT.
* Cobamide coenzyme binds MMAA.
* MMAA binds MMUT.
* CBLIF binds Cyanocobalamin/Methylcobalamin/Cobamide coenzyme.
* TCN2 binds Cyanocobalamin/Methylcobalamin/Cobamide coenzyme.
* TCN2 binds CD320.
* CD320 binds TCN2.
* TCN2 dissociates from Cyanocobalamin/Methylcobalamin/Cobamide coenzyme.
* Hydroxocobalamin/Cyanocobalamin/Methylcobalamin activates MMACHC by binding.
* Cob(II)alamin binds MMADHC.
* Cob(II)alamin activates MMADHC by binding.
* MMADHC changes state to Cob(II)alamin.
* [Methionine synthase]-cob(II)alamin activates MTRR by binding.

Genes:
* MTR (121023202): methionine synthase isoform X1 [K00548; EC 2.1.1.13]
* MTRR (121042463): methionine synthase reductase [K00597; EC 1.16.1.8]
* MMAB (121010184): corrinoid adenosyltransferase isoform X1 [K00798; EC 2.5.1.17]
* MMUT (121029556): methylmalonyl-CoA mutase, mitochondrial [K01847; EC 5.4.99.2]
* ABCD4 (121032042): lysosomal cobalamin transporter ABCD4 isoform X1 [K05678; EC 7.6.2.8]
* CD320 (121013886): CD320 antigen [K06734]
* MMAA (121028971): GTPase [K07588; EC 3.6.5.-]
* PRDX1 (121027036): peroxiredoxin-1 [K13279; EC 1.11.1.24]
* CBLIF (121043369): cobalamin binding intrinsic factor isoform X1 [K14615]
* LMBRD1 (121029641): lysosomal cobalamin transport escort protein LMBD1 isoform X1 [K14617]
* MMACHC (121027034): cyanocobalamin reductase / alkylcobalamin dealkylase isoform X1 [K14618; EC 1.16.1.6, 2.5.1.151]
* TCN2 (121022639): transcobalamin-2 [K14619]
* HCFC1 (121025079): host cell factor 1 [K14966]
* ZNF143 (121018240): zinc finger protein 143/76 [K20828]
* ZNF76 (121029331): zinc finger protein 143/76 [K20828]
* THAP11 (121045472): THAP domain-containing protein 11 [K23211]
* TCN1 (121043368): transcobalamin-1 [K25741]
* MMADHC (121030549): cobalamin trafficking protein CblD [K26006]
